Organism: Oryza sativa ssp. indica
Source: MapMan bin assignment (PLAZA 5.0)

Genes assigned to this bin (4):
OsR498G0611910300.01, OsR498G0100565800.01, OsR498G0100862700.01, OsR498G1221877200.01

MapMan bin: Vesicle trafficking > ER export trafficking > Coat protein II (COPII) coatomer machinery > coat protein recruiting > small GTPase (Sar1)
Identifier: 22.1.1.2.1
Parent bin: Vesicle trafficking > ER export trafficking > Coat protein II (COPII) coatomer machinery > coat protein recruiting
